Pathway: Pantothenate and CoA biosynthesis - Streptococcus sobrinus
KEGG pathway ssob00770
Organism: Streptococcus sobrinus (Prokaryotes > Bacteria > Bacilli > Streptococcus)
Derived from the reference map by orthology, which does not show that the pathway is active here.
Class: Metabolism > Metabolism of cofactors and vitamins

Coenzyme A biosynthesis, pantothenate => CoA (module M00120, complete in this genome):
1. Pantothenate => D-4'-Phosphopantothenate. ATP + Pantothenate <=> ADP + D-4'-Phosphopantothenate (R03018, EC 2.7.1.33). Catalysed by type I pantothenate kinase: DK181_06335.
2. D-4'-Phosphopantothenate => (R)-4'-Phosphopantothenoyl-L-cysteine. CTP + D-4'-Phosphopantothenate + L-Cysteine <=> CMP + Diphosphate + (R)-4'-Phosphopantothenoyl-L-cysteine (R04231, EC 6.3.2.5). Catalysed by phosphopantothenate---cysteine ligase (CTP): DK181_06195.
3. (R)-4'-Phosphopantothenoyl-L-cysteine => Pantetheine 4'-phosphate. (R)-4'-Phosphopantothenoyl-L-cysteine <=> Pantetheine 4'-phosphate + CO2 (R03269, EC 4.1.1.36). Catalysed by phosphopantothenoylcysteine decarboxylase: coaC (DK181_06200).
4. Pantetheine 4'-phosphate <=> Dephospho-CoA. ATP + Pantetheine 4'-phosphate <=> Diphosphate + Dephospho-CoA (R03035, EC 2.7.7.3). Catalysed by pantetheine-phosphate adenylyltransferase: coaD (DK181_07365).
5. Dephospho-CoA => CoA. ATP + Dephospho-CoA <=> ADP + CoA (R00130, EC 2.7.1.24). Catalysed by dephospho-CoA kinase: DK181_08480.

Further reactions:
L-Valine <=> 3-Methyl-2-oxobutanoic acid. L-Valine + 2-Oxoglutarate <=> 3-Methyl-2-oxobutanoic acid + L-Glutamate (R01214, EC 2.6.1.42). Catalysed by branched-chain amino acid aminotransferase: DK181_04010.
CoA + Apo-[acyl-carrier protein] => Acyl-carrier protein + Adenosine 3',5'-bisphosphate. CoA + Apo-[acyl-carrier protein] <=> Adenosine 3',5'-bisphosphate + Acyl-carrier protein (R01625, EC 2.7.8.7). Catalysed by holo-[acyl-carrier protein] synthase: DK181_02170.
Pyruvate => (S)-2-Acetolactate. (S)-2-Acetolactate + CO2 <=> 2 Pyruvate (R00226, EC 2.2.1.6). Catalysed by acetolactate synthase I/II/III large subunit: DK181_01075, DK181_04290; acetolactate synthase I/III small subunit: DK181_01080.
(S)-2-Acetolactate => (R)-2,3-Dihydroxy-3-methylbutanoate. (R)-2,3-Dihydroxy-3-methylbutanoate + NADP+ <=> (S)-2-Acetolactate + NADPH + H+ (R04439, EC 1.1.1.86). Catalysed by ketol-acid reductoisomerase: DK181_01085.
(R)-2,3-Dihydroxy-3-methylbutanoate => 3-Methyl-2-oxobutanoic acid. (R)-2,3-Dihydroxy-3-methylbutanoate <=> 3-Methyl-2-oxobutanoic acid + H2O (R04441, EC 4.2.1.9). Catalysed by dihydroxy-acid dehydratase: ilvD (DK181_03730).
Pantetheine => Pantetheine 4'-phosphate. ATP + Pantetheine <=> ADP + Pantetheine 4'-phosphate (R02971, EC 2.7.1.33). Catalysed by type I pantothenate kinase: DK181_06335.
N-((R)-Pantothenoyl)-L-cysteine => (R)-4'-Phosphopantothenoyl-L-cysteine. ATP + N-((R)-Pantothenoyl)-L-cysteine <=> ADP + (R)-4'-Phosphopantothenoyl-L-cysteine (R04391, EC 2.7.1.33). Catalysed by type I pantothenate kinase: DK181_06335.

Modules complete in this genome:
Valine/isoleucine biosynthesis, pyruvate => valine / 2-oxobutanoate => isoleucine (M00019)
Coenzyme A biosynthesis, pantothenate => CoA (M00120)
